Chlorocyclohexane and chlorobenzene degradation - Cruoricaptor ignavus
KEGG pathway civ00361
Organism: Cruoricaptor ignavus (Prokaryotes > Bacteria > Bacteroidota > Cruoricaptor)
Genes are placed on KEGG's reference pathway by orthology. The organism may not use every step.
Only part of this genome's gene assignments is listed here.
Class: Metabolism > Xenobiotics biodegradation and metabolism

Reactions
  Chloroacetic acid => Glycolate. Chloroacetic acid + H2O <=> Glycolate + Hydrochloric acid (R05287, EC 3.8.1.2). Catalysed by 2-haloacid dehalogenase: IMZ16_01200.
